Succinyl-CoA degradation in Crypturellus undulatus

Class: Ketone metabolism. Proteins placed by automatic annotation (unreviewed entries).

Sub-pathway: acetoacetyl-CoA from succinyl-CoA
Step 1 of 1: 3-oxoacid CoA-transferase (EC 2.8.3.5). Genes: Oxct1 (CRYUND_R02791, A0A7K4M2H8)
  a 3-oxo acid + succinyl-CoA = a 3-oxoacyl-CoA + succinate [RHEA:24564]
  acetoacetate + succinyl-CoA = acetoacetyl-CoA + succinate [RHEA:25480]
